AGORA2 Campylobacter showae RM3277: Aminobenzoate degradation
Organism: Campylobacter showae RM3277
3 reactions and 7 genes.

- 4-hydroxybenzoate + proton <=> Carbon dioxide + Phenol in the cytosol. 4 hydroxybenzoate carboxy lyase phenol forming, encoded by CSHOW_RS07565 or CSHOW_RS03365 or CAMSH0001_RS05625.
- 4-nitrophenyl phosphate(2-) + Water => proton + hydrogenphosphate + 4-Hydroxynitrobenzene, p-Nitrophenol in the cytosol. 4-Nitrophenyl phosphate phosphohydrolase (EC 3.1.3.1, 3.1.3.2, 3.1.3.41), encoded by CAMSH0001_RS06840 or CAMSH0001_RS06870.
- Benzamide + Water => benzoate + Ammonium in the cytosol. Acylamide aminohydrolase (EC 3.5.1.4), encoded by CAMSH0001_RS09810 or CAMSH0001_RS01195.